Organism: Desulfopila aestuarii DSM 18488. Proteins placed by automatic annotation (unreviewed entries).

Sub-pathway: N-formimidoyl-L-glutamate from L-histidine
Step 1 of 3: histidine ammonia-lyase (EC 4.3.1.3). Genes: hutH (SAMN02745220_01740, A0A1M7Y4G1)
  L-histidine = trans-urocanate + NH4(+) [RHEA:21232]
Step 2 of 3: urocanate hydratase (EC 4.2.1.49). Genes: SAMN02745220_01739 (A0A1M7Y4J0)
  4-imidazolone-5-propanoate = trans-urocanate + H2O [RHEA:13101]
Step 3 of 3: imidazolonepropionase (EC 3.5.2.7). Genes: hutI (SAMN02745220_01738, A0A1M7Y487)
  4-imidazolone-5-propanoate + H2O = N-formimidoyl-L-glutamate [RHEA:23660]

Not placed at a step:
Other members. Genes: SAMN02745220_01737 (A0A1M7Y443)

Pathway: L-histidine degradation into L-glutamate (amino-acid degradation) in Desulfopila aestuarii DSM 18488.
